Glycerophospholipid metabolism in Rickettsia philipii str. 364D

Class: Membrane lipid metabolism. Proteins placed by automatic annotation (unreviewed entries).

Member: glycerol-3-phosphate dehydrogenase [NAD(P)(+)] (EC 1.1.1.94); glycerol-3-phosphate dehydrogenase (NAD(+)) (EC 1.1.1.8). Genes: gpsA (RSA_03415, H6PTQ5)
  sn-glycerol 3-phosphate + NAD(+) = dihydroxyacetone phosphate + NADH + H(+) [RHEA:11092]
  sn-glycerol 3-phosphate + NADP(+) = dihydroxyacetone phosphate + NADPH + H(+) [RHEA:11096]
